Pathway: Alanine, aspartate and glutamate metabolism - Nitrosomonas ureae
KEGG pathway nur00250
Organism: Nitrosomonas ureae (Prokaryotes > Bacteria > Betaproteobacteria > Nitrosomonas)
Derived from the reference map by orthology, which does not show that the pathway is active here.
Class: Metabolism > Amino acid metabolism

[Reactions]
  Succinate semialdehyde => Succinate. Succinate semialdehyde + NAD+ + H2O <=> Succinate + NADH + H+ (R00713, EC 1.2.1.16). Catalysed by succinate-semialdehyde dehydrogenase / glutarate-semialdehyde dehydrogenase: ATY38_06425.
  Succinate semialdehyde => Succinate. Succinate semialdehyde + NADP+ + H2O <=> Succinate + NADPH + H+ (R00714, EC 1.2.1.16, 1.2.1.79). Catalysed by succinate-semialdehyde dehydrogenase / glutarate-semialdehyde dehydrogenase: ATY38_06425.
  L-Glutamate <=> Ammonia + 2-Oxoglutarate. L-Glutamate + NADP+ + H2O <=> 2-Oxoglutarate + Ammonia + NADPH + H+ (R00248, EC 1.4.1.4). Catalysed by glutamate dehydrogenase (NADP+): ATY38_05170.
  L-Glutamate => L-Glutamine. ATP + L-Glutamate + Ammonia <=> ADP + Orthophosphate + L-Glutamine (R00253, EC 6.3.1.2). Catalysed by glutamine synthetase: glnA (ATY38_11180).
  L-Glutamine => Ammonia + L-Glutamate. L-Glutamine + H2O <=> L-Glutamate + Ammonia (R00256, EC 6.3.5.5). Catalysed by carbamoyl-phosphate synthase large subunit: carB (ATY38_14900); carbamoyl-phosphate synthase small subunit: ATY38_14895.
  L-Glutamine => Carbamoyl phosphate. 2 ATP + L-Glutamine + HCO3- + H2O <=> 2 ADP + Orthophosphate + L-Glutamate + Carbamoyl phosphate (R00575, EC 6.3.5.5). Catalysed by carbamoyl-phosphate synthase large subunit: carB; carbamoyl-phosphate synthase small subunit: ATY38_14895.
  L-Glutamine => D-Glucosamine 6-phosphate. L-Glutamine + D-Fructose 6-phosphate <=> L-Glutamate + D-Glucosamine 6-phosphate (R00768, EC 2.6.1.16). Catalysed by glutamine---fructose-6-phosphate transaminase (isomerizing): ATY38_03270.
  L-Glutamine => 5-Phosphoribosylamine. 5-Phosphoribosylamine + Diphosphate + L-Glutamate <=> L-Glutamine + 5-Phospho-alpha-D-ribose 1-diphosphate + H2O (R01072, EC 2.4.2.14). Catalysed by amidophosphoribosyltransferase: ATY38_01530.
  L-Alanine <=> Pyruvate. L-Alanine + 2-Oxoglutarate <=> Pyruvate + L-Glutamate (R00258, EC 2.6.1.2). Catalysed by alanine-synthesizing transaminase: ATY38_10665.
  Pyruvate => L-Alanine. L-Alanine + NAD+ + H2O <=> Pyruvate + Ammonia + NADH + H+ (R00396, EC 1.4.1.1). Catalysed by alanine dehydrogenase: ATY38_12625.
  L-Alanine => Pyruvate. L-Alanine + Glyoxylate <=> Pyruvate + Glycine (R00369, EC 2.6.1.44). Catalysed by alanine-glyoxylate transaminase / serine-glyoxylate transaminase / serine-pyruvate transaminase: ATY38_04195.
  L-Aspartate <=> Oxaloacetate. L-Aspartate + 2-Oxoglutarate <=> Oxaloacetate + L-Glutamate (R00355, EC 2.6.1.1). Catalysed by aspartate aminotransferase: ATY38_12735.
  L-Aspartate => Oxaloacetate. L-Aspartate + H2O + Oxygen <=> Oxaloacetate + Ammonia + Hydrogen peroxide (R00357, EC 1.4.3.16). Catalysed by L-aspartate oxidase: ATY38_07950.
  L-Asparagine => L-Aspartate. L-Asparagine + H2O <=> L-Aspartate + Ammonia (R00485, EC 3.5.1.1). Catalysed by L-asparaginase / beta-aspartyl-peptidase: ATY38_06155.
  L-Aspartate => N6-(1,2-Dicarboxyethyl)-AMP. GTP + IMP + L-Aspartate <=> GDP + Orthophosphate + N6-(1,2-Dicarboxyethyl)-AMP (R01135, EC 6.3.4.4). Catalysed by adenylosuccinate synthase: ATY38_09910.
  N6-(1,2-Dicarboxyethyl)-AMP => Fumarate. N6-(1,2-Dicarboxyethyl)-AMP <=> Fumarate + AMP (R01083, EC 4.3.2.2). Catalysed by adenylosuccinate lyase: ATY38_14640.
  L-Aspartate => N-Carbamoyl-L-aspartate. Carbamoyl phosphate + L-Aspartate <=> Orthophosphate + N-Carbamoyl-L-aspartate (R01397, EC 2.1.3.2). Catalysed by aspartate carbamoyltransferase catalytic subunit: pyrB (ATY38_02135).
  L-Aspartate => N-(L-Arginino)succinate. ATP + L-Citrulline + L-Aspartate <=> AMP + Diphosphate + N-(L-Arginino)succinate (R01954, EC 6.3.4.5). Catalysed by argininosuccinate synthase: ATY38_08505.
  N-(L-Arginino)succinate => Fumarate. N-(L-Arginino)succinate <=> Fumarate + L-Arginine (R01086, EC 4.3.2.1). Catalysed by argininosuccinate lyase: ATY38_14535.
